Organism: Sphingobacterium paramultivorum. Proteins placed by automatic annotation (unreviewed entries).

Sub-pathway: L-leucine from 3-methyl-2-oxobutanoate
Step 2 of 4: 3-isopropylmalate dehydratase (EC 4.2.1.33). Genes: leuD (HS960_22895, A0A7G5E8K1), leuC (HS960_22900, A0A7G5E8K2)
  (2R,3S)-3-isopropylmalate = (2S)-2-isopropylmalate [RHEA:32287]
Step 3 of 4: 3-isopropylmalate dehydrogenase (EC 1.1.1.85). Genes: leuB (HS960_22885, A0A7G5E8J9)
  (2R,3S)-3-isopropylmalate + NAD(+) = 4-methyl-2-oxopentanoate + CO2 + NADH [RHEA:32271]
Step 4 of 4: branched-chain-amino-acid transaminase (EC 2.6.1.42). Genes: ilvE (HS960_22930, A0A7G5E8K7)
  L-leucine + 2-oxoglutarate = 4-methyl-2-oxopentanoate + L-glutamate [RHEA:18321]
  L-valine + 2-oxoglutarate = 3-methyl-2-oxobutanoate + L-glutamate [RHEA:24813]
  L-isoleucine + 2-oxoglutarate = (S)-3-methyl-2-oxopentanoate + L-glutamate [RHEA:24801]
Step 4 of 4: branched-chain-amino-acid transaminase (EC 2.6.1.42). Genes: HS960_23500 (A0A7G5E8W2)
  L-valine + 2-oxoglutarate = 3-methyl-2-oxobutanoate + L-glutamate [RHEA:24813]
  L-isoleucine + 2-oxoglutarate = (S)-3-methyl-2-oxopentanoate + L-glutamate [RHEA:24801]
  L-leucine + 2-oxoglutarate = 4-methyl-2-oxopentanoate + L-glutamate [RHEA:18321]

Pathway: L-leucine biosynthesis (amino-acid biosynthesis) in Sphingobacterium paramultivorum.
